Organism: Nocardia vermiculata. Proteins placed by automatic annotation (unreviewed entries).

Other members. Genes: HGA08_07115 (A0A846XVF0)

Pathway: cell wall polysaccharide biosynthesis (cell wall biogenesis) in Nocardia vermiculata.
